Pathway: Basal transcription factors - Geoglobus acetivorans
KEGG pathway gac03022
Organism: Geoglobus acetivorans (Prokaryotes > Archaea > Methanobacteriota > Geoglobus)
Genes are placed on KEGG's reference pathway by orthology. The organism may not use every step.
Class: Genetic Information Processing > Transcription

Genes
  GACE_1529: Transcription initiation factor B [K03124]
  GACE_0907: TATA-box binding protein [K03120]
  GACE_1888: Archaeal transcription factor E [K03136]
